MapMan bin: Solute transport > channels > calcium-dependent anion channel (Ca-ClC)
Species: Glycine max
Database: MapMan bin assignment (MapMan store resource 533)
Identifier: 24.3.14
Parent bin: Solute transport > channels

Genes assigned to this bin (2):
- LOC100817965 (anoctamin-like protein At1g73020)
- LOC100792403 (anoctamin-like protein At1g73020)
